ATP-dependent chromatin remodeling - Cyanistes caeruleus (blue tit)
KEGG pathway ccae03082
Organism: Cyanistes caeruleus (blue tit) (Eukaryotes > Animals > Birds > Passeriformes)
Genes are placed on KEGG's reference pathway by orthology. The organism may not use every step.
Class: Genetic Information Processing > Chromosome

Genes:
SMARCA5 (111928889): SWI/SNF-related matrix-associated actin-dependent regulator of chromatin subfamily A member 5 isoform X1 [K11654; EC 5.6.2.-]
BAZ1A (111929582): bromodomain adjacent to zinc finger domain protein 1A [K11655]
BAZ1B (111937913): tyrosine-protein kinase BAZ1B [K11658]
BAZ2B (111932411): bromodomain adjacent to zinc finger domain protein 2B isoform X1 [K26167]
CHRAC1 (111925175): chromatin accessibility complex protein 1 [K11656]
POLE3 (111936908): DNA polymerase epsilon subunit 3 [K02326; EC 2.7.7.7]
RSF1 (111925526): remodeling and spacing factor 1 isoform X1 [K11657]
SMARCA1 (111928714): probable global transcription activator SNF2L1 [K11727; EC 5.6.2.-]
BPTF (111937426): nucleosome-remodeling factor subunit BPTF isoform X1 [K11728]
RBBP4 (111938970): histone-binding protein RBBP4 [K10752]
RBBP7 (111945145): LOW QUALITY PROTEIN: histone-binding protein RBBP7-like [K11659]
CECR2 (111928494): cat eye syndrome critical region protein 2 [K25830]
CHD4 (111938386): chromodomain-helicase-DNA-binding protein 4 isoform X1 [K11643; EC 5.6.2.-]
HDAC1 (111939158): histone deacetylase 1 [K06067; EC 3.5.1.98]
HDAC2 (111927165): histone deacetylase 2 [K06067; EC 3.5.1.98]
111922278: methyl-CpG-binding domain protein 2 [K11590]
MBD3 (111940175): methyl-CpG-binding domain protein 3 [K11591]
MTA1 (111932507): metastasis-associated protein MTA1 [K11660]
MTA3 (111945007): metastasis-associated protein MTA3-like [K11660]
111926146: metastasis-associated protein MTA3-like isoform X1 [K11660]
111926578: metastasis-associated protein MTA3 [K11660]
GATAD2B (111939528): LOW QUALITY PROTEIN: transcriptional repressor p66-beta [K23194]
PHF6 (111928634): PHD finger protein 6 isoform X1 [K23310]
CDK2AP1 (111922531): cyclin-dependent kinase 2-associated protein 1 [K26454]
SMARCA2 (111940644): probable global transcription activator SNF2L2 isoform X1 [K11647; EC 5.6.2.-]
SMARCA4 (111942285): transcription activator BRG1 [K11647; EC 5.6.2.-]
SMARCB1 (111936654): SWI/SNF-related matrix-associated actin-dependent regulator of chromatin subfamily B member 1 [K11648]
SMARCC1 (111925585): SWI/SNF complex subunit SMARCC1 [K11649]
SMARCD3 (111925594): SWI/SNF-related matrix-associated actin-dependent regulator of chromatin subfamily D member 3 isoform X1 [K11650]
SMARCD1 (111944186): SWI/SNF-related matrix-associated actin-dependent regulator of chromatin subfamily D member 1 [K11650]
SMARCD2 (111939981): SWI/SNF-related matrix-associated actin-dependent regulator of chromatin subfamily D member 2 [K11650]
SMARCE1 (111939958): SWI/SNF-related matrix-associated actin-dependent regulator of chromatin subfamily E member 1 isoform X1 [K11651]
ACTG1 (111946142): actin, cytoplasmic 2-like [K05692]
ACTB (111936114): actin, cytoplasmic 1 [K05692]
ACTL6A (111933597): actin-like protein 6A [K11340]
ACTL6B (111946136): actin-like protein 6B [K11652]
BCL7B (111937902): B-cell CLL/lymphoma 7 protein family member B [K25605]
BCL7A (111936401): B-cell CLL/lymphoma 7 protein family member A [K25605]
SS18L1 (111938061): calcium-responsive transactivator isoform X1 [K15623]
SS18 (111924921): protein SSXT isoform X1 [K15623]
ARID1B (111926738): AT-rich interactive domain-containing protein 1B isoform X1 [K11653]
ARID1A (111939085): AT-rich interactive domain-containing protein 1A [K11653]
DPF3 (111930263): zinc finger protein DPF3 isoform X1 [K22198]
DPF2 (111943050): zinc finger protein ubi-d4 [K13196]
ARID2 (111932163): AT-rich interactive domain-containing protein 2 isoform X1 [K11765]
PBRM1 (111935176): protein polybromo-1 isoform X1 [K11757]
BRD7 (111934776): bromodomain-containing protein 7 [K11723]
PHF10 (111926908): PHD finger protein 10 isoform X1 [K22197]
BRD9 (111923919): bromodomain-containing protein 9 [K22184]
BICRAL (111926152): BRD4-interacting chromatin-remodeling complex-associated protein-like [K25613]
INO80 (111930206): DNA helicase INO80 [K11665; EC 5.6.2.-]
INO80D (111932025): INO80 complex subunit D [K11668]
NFRKB (111939396): nuclear factor related to kappa-B-binding protein isoform X1 [K11671]
UCHL5 (111932692): ubiquitin carboxyl-terminal hydrolase isozyme L5 isoform X1 [K05610; EC 3.4.19.12]
RUVBL1 (111935081): ruvB-like 1 [K04499; EC 5.6.2.4]
RUVBL2 (111922223): ruvB-like 2 [K11338; EC 5.6.2.3]
ACTR5 (111938266): actin-related protein 5 [K11672]
ACTR8 (111935126): actin-related protein 8 isoform X1 [K11673]
YY1 (111929541): transcriptional repressor protein YY1 [K09201]
DMAP1 (111933137): DNA methyltransferase 1-associated protein 1 isoform X1 [K11324]
YEATS4 (111937530): YEATS domain-containing protein 4 [K11341]
VPS72 (111945544): vacuolar protein sorting-associated protein 72 homolog [K11664]
111930859: histone H2A-like [K11251]
MACROH2A2 (111931485): core histone macro-H2A.2 isoform X1 [K11251]
111930653: histone H2A-IV [K11251]
111930658: histone H2A-IV [K11251]
111930665: histone H2A.J [K11251]
111935308: histone H2A, sperm [K11251]
111930750: histone H2A-IV [K11251]
111930895: histone H2A-IV-like [K11251]
111944346: histone H2A-IV-like [K11251]
MACROH2A1 (111935594): core histone macro-H2A.1 isoform X1 [K11251]
H2AZ1 (111922004): histone H2A.Z [K11251]
111922184: histone H2A, sperm-like [K11251]
111938912: histone H2A.V isoform X1 [K11251]
ACTR6 (111934060): actin-related protein 6 [K11662]
EP400 (111936489): LOW QUALITY PROTEIN: E1A-binding protein p400 [K11320; EC 5.6.2.-]
TRRAP (111936049): transformation/transcription domain-associated protein isoform X1 [K08874]
MORF4L1 (111933951): mortality factor 4-like protein 1 [K11339]
MRGBP (111945131): MRG/MORF4L-binding protein [K11343]
BRD8 (111935381): bromodomain-containing protein 8 [K11321]
111935446: bromodomain-containing protein 8-like [K11321]
ING3 (111931417): inhibitor of growth protein 3 isoform X1 [K11319]
EPC1 (111924085): enhancer of polycomb homolog 1 isoform X1 [K11322]
EPC2 (111932347): enhancer of polycomb homolog 2 [K11322]
MEAF6 (111938936): chromatin modification-related protein MEAF6 [K11344]
